A KEGG organism pathway
Organism: Mycolicibacterium fluoranthenivorans (Prokaryotes > Bacteria > Actinomycetota > Mycolicibacterium)
Projected from a reference pathway through KEGG orthologs, so not all of it need apply to this organism.
Only part of this genome's gene assignments is listed here.

## Reaction sequence 1 (genes listed for only part of it)
1. Very-long-chain acyl-CoA => Very-long-chain alpha-carboxyacyl-CoA. ATP + Very-long-chain acyl-CoA + HCO3- <=> ADP + Orthophosphate + Very-long-chain alpha-carboxyacyl-CoA (R13256, EC 6.4.1.-). Catalysed by propionyl-CoA/long-chain acyl-CoA carboxylase carboxyl transferase subunit: HZU40_12640.
2. New starting compound: Meromycolic acid => Meromycoloyl-[acp Pks13]. ATP + Meromycolic acid + Acyl-carrier protein <=> AMP + Diphosphate + Meromycoloyl-[acp Pks13] (R13274, EC 6.2.1.-). Catalysed by fatty acyl-AMP ligase FadD32: HZU40_01800.
3. Meromycoloyl-[acp Pks13] + Very-long-chain alpha-carboxyacyl-CoA + alpha,alpha-Trehalose => Trehalose mycolic-beta-ketoester. Reaction R13275.
4. Trehalose mycolic-beta-ketoester => Trehalose monomycolate. Reaction R13276.
5. Trehalose monomycolate => Trehalose dimycolate. 2 Trehalose monomycolate <=> alpha,alpha-Trehalose + Trehalose dimycolate (R13277, EC 2.3.1.122). Catalysed by diacylglycerol O-acyltransferase / trehalose O-mycolyltransferase / mycolyltransferase Ag85: HZU40_33280.
6. From the product of step 4: Trehalose monomycolate => mAGP. Trehalose monomycolate + AGP <=> alpha,alpha-Trehalose + mAGP (R13278, EC 2.3.1.-). Catalysed by diacylglycerol O-acyltransferase / trehalose O-mycolyltransferase / mycolyltransferase Ag85: HZU40_33280.
7. From the product of step 4: Trehalose monomycolate + D-Glucose => Glucose monomycolate. Trehalose monomycolate + D-Glucose <=> alpha,alpha-Trehalose + Glucose monomycolate (R13280, EC 2.3.1.-). Catalysed by diacylglycerol O-acyltransferase / trehalose O-mycolyltransferase / mycolyltransferase Ag85: HZU40_33280.

## Further reactions
Long-chain acyl-[acyl-carrier protein] + Malonyl-[acyl-carrier protein] => Long-chain 3-oxoacyl-[acyl-carrier protein]. Long-chain acyl-[acyl-carrier protein] + Malonyl-[acyl-carrier protein] <=> Long-chain 3-oxoacyl-[acyl-carrier protein] + CO2 + Acyl-carrier protein (R13258, EC 2.3.1.293). Catalysed by meromycolic acid 3-oxoacyl-[acyl-carrier protein] synthase I: HZU40_24645.
Long-chain (3R)-3-hydroxyacyl-[acyl-carrier protein] => Long-chain trans-2-enoyl-[acyl-carrier protein]. Long-chain (3R)-3-hydroxyacyl-[acyl-carrier protein] <=> Long-chain trans-2-enoyl-[acyl-carrier protein] + H2O (R13260, EC 4.2.1.-). Catalysed by meromycolic acid (3R)-3-hydroxyacyl-[acyl-carrier protein] dehydratase HadA: hadA (HZU40_09745); meromycolic acid (3R)-3-hydroxyacyl-[acyl-carrier protein] dehydratase HadB: hadB (HZU40_09750); meromycolic acid (3R)-3-hydroxyacyl-[acyl-carrier protein] dehydratase HadAB: HZU40_04020.
Long-chain trans-2-enoyl-[acyl-carrier protein] => Long-chain acyl-[acyl-carrier protein]. Long-chain acyl-[acyl-carrier protein] + NAD+ <=> Long-chain trans-2-enoyl-[acyl-carrier protein] + NADH + H+ (R13261, EC 1.3.1.118). Catalysed by meromycolic acid enoyl-[acyl-carrier protein] reductase: fabI (HZU40_18790).
Very-long-chain acyl-[acyl-carrier protein] + Malonyl-[acyl-carrier protein] => Very-long-chain 3-oxoacyl-[acyl-carrier protein]. Very-long-chain acyl-[acyl-carrier protein] + Malonyl-[acyl-carrier protein] <=> Very-long-chain 3-oxoacyl-[acyl-carrier protein] + CO2 + Acyl-carrier protein (R13262, EC 2.3.1.293). Catalysed by meromycolic acid 3-oxoacyl-[acyl-carrier protein] synthase I: HZU40_24645.
Very-long-chain (3R)-3-hydroxyacyl-[acyl-carrier protein] => Very-long-chain trans-2-enoyl-[acyl-carrier protein]. Very-long-chain (3R)-3-hydroxyacyl-[acyl-carrier protein] <=> Very-long-chain trans-2-enoyl-[acyl-carrier protein] + H2O (R13264, EC 4.2.1.-). Catalysed by meromycolic acid (3R)-3-hydroxyacyl-[acyl-carrier protein] dehydratase HadA: hadA; meromycolic acid (3R)-3-hydroxyacyl-[acyl-carrier protein] dehydratase HadB: hadB; meromycolic acid (3R)-3-hydroxyacyl-[acyl-carrier protein] dehydratase HadAB: HZU40_04020.
Very-long-chain trans-2-enoyl-[acyl-carrier protein] => Very-long-chain acyl-[acyl-carrier protein]. Very-long-chain acyl-[acyl-carrier protein] + NAD+ <=> Very-long-chain trans-2-enoyl-[acyl-carrier protein] + NADH + H+ (R13265, EC 1.3.1.118). Catalysed by meromycolic acid enoyl-[acyl-carrier protein] reductase: fabI.
Ultra-long-chain mono-unsaturated acyl-[acyl-carrier protein] + Malonyl-[acyl-carrier protein] => Ultra-long-chain mono-unsaturated 3-oxo-fatty acyl-[acyl-carrier protein]. Ultra-long-chain mono-unsaturated acyl-[acyl-carrier protein] + Malonyl-[acyl-carrier protein] <=> Ultra-long-chain mono-unsaturated 3-oxo-fatty acyl-[acyl-carrier protein] + CO2 + Acyl-carrier protein (R13266, EC 2.3.1.293). Catalysed by meromycolic acid 3-oxoacyl-[acyl-carrier protein] synthase I: HZU40_24645.
Ultra-long-chain mono-unsaturated (3R)-3-hydroxyacyl-[acyl-carrier protein] => Ultra-long-chain mono-unsaturated trans-2-enoyl-[acyl-carrier protein]. Ultra-long-chain mono-unsaturated (3R)-3-hydroxyacyl-[acyl-carrier protein] <=> Ultra-long-chain mono-unsaturated trans-2-enoyl-[acyl-carrier protein] + H2O (R13268, EC 4.2.1.-). Catalysed by meromycolic acid (3R)-3-hydroxyacyl-[acyl-carrier protein] dehydratase HadA: hadA; meromycolic acid (3R)-3-hydroxyacyl-[acyl-carrier protein] dehydratase HadB: hadB; meromycolic acid (3R)-3-hydroxyacyl-[acyl-carrier protein] dehydratase HadAB: HZU40_04020.
Ultra-long-chain mono-unsaturated trans-2-enoyl-[acyl-carrier protein] => Ultra-long-chain mono-unsaturated acyl-[acyl-carrier protein]. Ultra-long-chain mono-unsaturated acyl-[acyl-carrier protein] + NAD+ <=> Ultra-long-chain mono-unsaturated trans-2-enoyl-[acyl-carrier protein] + NADH + H+ (R13269, EC 1.3.1.118). Catalysed by meromycolic acid enoyl-[acyl-carrier protein] reductase: fabI.
Ultra-long-chain di-unsaturated (3R)-3-hydroxyacyl-[acyl-carrier protein] => Ultra-long-chain di-unsaturated trans-2-enoyl-[acyl-carrier protein]. Ultra-long-chain di-unsaturated (3R)-3-hydroxyacyl-[acyl-carrier protein] <=> Ultra-long-chain di-unsaturated trans-2-enoyl-[acyl-carrier protein] + H2O (R13272, EC 4.2.1.-). Catalysed by meromycolic acid (3R)-3-hydroxyacyl-[acyl-carrier protein] dehydratase HadB: hadB; meromycolic acid (3R)-3-hydroxyacyl-[acyl-carrier protein] dehydratase HadC: hadC (HZU40_09755).
Ultra-long-chain di-unsaturated trans-2-enoyl-[acyl-carrier protein] => Ultra-long-chain di-unsaturated acyl-[acyl-carrier protein]. Ultra-long-chain di-unsaturated acyl-[acyl-carrier protein] + NAD+ <=> Ultra-long-chain di-unsaturated trans-2-enoyl-[acyl-carrier protein] + NADH + H+ (R13273, EC 1.3.1.118). Catalysed by meromycolic acid enoyl-[acyl-carrier protein] reductase: fabI.

This pathway is Mycolic acid biosynthesis - Mycolicibacterium fluoranthenivorans.
KEGG pathway mflu00074
Class: Metabolism > Lipid metabolism

Mycolic acids are alpha-alkyl, beta-hydroxy long-chain fatty acids, which are essential components of the cell walls of mycobacteria and related bacteria such as Nocardia and Rhodococcus. The structures of mycolic acids are composed of a meromycolic chain and an alpha-branch. Functional groups and carbon chain lengths vary depending on the genus, species and strain levels of bacteria. Corynebacteria also synthesize mycolic acids, called corynomycolic acids, which are shorter and less modified than mycobacterial mycolic acids. In mycobacteria, the biosynthetic pathway starts with de novo synthesis and elongation of fatty acids by FAS I and FAS II, respectively. FAS II products undergo further elongation, desaturation and modification to produce meromycolic acids, while carboxylation of very-long-chain acyl-CoA further elongated by FAS I yields carboxyacyl-CoA (alpha-branch). Mycolic beta-ketoester formed by condensation of the activated meromycolic chain and the carboxylated acyl chain, upon reduction, leads to the mature mycolate, TMM (trehalose monomycolate). Mycolyltransferase (Ag85) then catalyzes the transfer of a mycolate from TMM to the cell wall arabinogalactan and to other TMMs to form mAGP and TDM (trehalose dimycolate), respectively.

## Modules complete in this genome
Mycolic acid biosynthesis, meromycolic acid + alpha-carboxyacyl-CoA + trehalose => TMM => TDM/mAGP/GMM (M00887)
